D-alanine biosynthesis in Photorhabdus temperata J3

Class: Amino-acid biosynthesis. Proteins placed by automatic annotation (unreviewed entries).

Sub-pathway: D-alanine from L-alanine
Step 1 of 1: alanine racemase (EC 5.1.1.1). Genes: O185_14705 (U7QZ03), alr (O185_09405, U7QZ69)
  L-alanine = D-alanine [RHEA:20249]
